Organism: Candidatus Sulfobium mesophilum. Proteins placed by automatic annotation (unreviewed entries).

Member: phosphatidylglycerol--prolipoprotein diacylglyceryl transferase (EC 2.5.1.145). Genes: lgt (NBG4_430004, A0A2U3QIB4)
  L-cysteinyl-[prolipoprotein] + a 1,2-diacyl-sn-glycero-3-phospho-(1'-sn-glycerol) = an S-1,2-diacyl-sn-glyceryl-L-cysteinyl-[prolipoprotein] + sn-glycerol 1-phosphate + H(+) [RHEA:56712]

Pathway: lipoprotein biosynthesis (diacylglyceryl transfer) (protein modification) in Candidatus Sulfobium mesophilum.
